Oxidoreductases: acting on CH or CH2 groups (EC 1.17) in the metabolic network seed_Opt83332_1 of Mycobacterium tuberculosis (strain ATCC 25618 / H37Rv)

- 2,3,4,5-Tetrahydrodipicolinate:NADP+ oxidoreductase (rxn02929): NADP(+) + (S)-2,3,4,5-tetrahydrodipicolinate <=> NADPH + H(+) + (S)-2,3-dihydrodipicolinate [cytoplasm]. Genes: peg.2775. EC 1.17.1.8
- 2'-Deoxyadenosine 5'-diphosphate:oxidized-thioredoxin 2'-oxidoreductase (rxn05231): ADP + Thioredoxin => trdox + dADP + H2O [cytoplasm]. Genes: peg.3050 and peg.3053 and peg.3054. EC 1.17.4.1
- 2'-Deoxyguanosine 5'-diphosphate:oxidized-thioredoxin 2'-oxidoreductase (rxn05233): GDP + Thioredoxin => dGDP + trdox + H2O [cytoplasm]. Genes: peg.3050 and peg.3053 and peg.3054. EC 1.17.4.1
- 2'-Deoxycytidine diphosphate:oxidized-thioredoxin 2'-oxidoreductase (rxn06076): CDP + Thioredoxin => dCDP + trdox + H2O [cytoplasm]. Genes: peg.3050 and peg.3053 and peg.3054. EC 1.17.4.1
- 2'-Deoxyuridine 5'-diphosphate:oxidized-thioredoxin 2'-oxidoreductase (rxn06075): UDP + Thioredoxin => dUDP + trdox + H2O [cytoplasm]. Genes: peg.3050 and peg.3053 and peg.3054. EC 1.17.4.1
- isopentenyl-diphosphate:NAD(P)+ oxidoreductase (rxn04113): (2E)-4-hydroxy-3-methylbut-2-enyl diphosphate + NADPH + H(+) => NADP(+) + isopentenyl diphosphate + H2O [cytoplasm]. Genes: peg.1112 or peg.3385. EC 1.17.1.2
- isopentenyl-diphosphate:NAD+ oxidoreductase (rxn08756): NADH + (2E)-4-hydroxy-3-methylbut-2-enyl diphosphate + H(+) => NAD(+) + isopentenyl diphosphate + H2O [cytoplasm]. Genes: peg.1112 or peg.3385. EC 1.17.1.2
- R08210 (rxn08352): NADH + (2E)-4-hydroxy-3-methylbut-2-enyl diphosphate + H(+) => dimethylallyl diphosphate + NAD(+) + H2O [cytoplasm]. Genes: peg.1112 or peg.3385. EC 1.17.1.2
- dimethyallyl diphosphate:NADP+ oxidoreductase (rxn04996): (2E)-4-hydroxy-3-methylbut-2-enyl diphosphate + NADPH + H(+) => dimethylallyl diphosphate + NADP(+) + H2O [cytoplasm]. Genes: peg.1112 or peg.3385. EC 1.17.1.2
- Formate:NAD+ oxidoreductase (rxn00371): NAD(+) + formate => NADH + CO2 [cytoplasm]. Genes: peg.2901 and peg.2902. EC 1.17.1.9
